Organism: Homo sapiens

Components:
MAGEB2 (Melanoma-associated antigen B2, UniProt O15479)
XRN1 (5'-3' exoribonuclease 1, UniProt Q8IZH2)

hu.MAP: huMAP3_09148.1
Evidence: machine learning method evidence used in automatic assertion (ECO:0008004)

Complex: Predicted complex MAGEB2-XRN1
Complex Portal accession: CPX-18757